Pentose phosphate pathway in Gopherus agassizii

Class: Carbohydrate degradation. Proteins placed by automatic annotation (unreviewed entries).

Sub-pathway: D-glyceraldehyde 3-phosphate and beta-D-fructose 6-phosphate from D-ribose 5-phosphate and D-xylulose 5-phosphate (non-oxidative stage)
Step 2 of 3: transaldolase (EC 2.2.1.2). Genes: ENSGAGG00000015860.1 (A0A452I298)
  D-sedoheptulose 7-phosphate + D-glyceraldehyde 3-phosphate = D-erythrose 4-phosphate + beta-D-fructose 6-phosphate [RHEA:17053]

Sub-pathway: D-ribulose 5-phosphate from D-glucose 6-phosphate (oxidative stage)
Step 1 of 3: glucose-6-phosphate dehydrogenase (NADP(+)) (EC 1.1.1.49); glucose-6-phosphate dehydrogenase [NAD(P)(+)] (EC 1.1.1.363). Genes: ENSGAGG00000018568.1 (A0A452IC74)
  D-glucose 6-phosphate + NADP(+) = 6-phospho-D-glucono-1,5-lactone + NADPH + H(+) [RHEA:15841]
Step 2 of 3: 6-phosphogluconolactonase (EC 3.1.1.31). Genes: ENSGAGG00000004144.1 (A0A452GSX0)
  6-phospho-D-glucono-1,5-lactone + H2O = 6-phospho-D-gluconate + H(+) [RHEA:12556]
Step 2 of 3: 6-phosphogluconolactonase (EC 3.1.1.31); glucose-6-phosphate dehydrogenase (NADP(+)) (EC 1.1.1.49); glucose-6-phosphate dehydrogenase [NAD(P)(+)] (EC 1.1.1.363); glucose 1-dehydrogenase [NAD(P)(+)] (EC 1.1.1.47). Genes: ENSGAGG00000011867.1 (A0A452HLG4)
  6-phospho-D-glucono-1,5-lactone + H2O = 6-phospho-D-gluconate + H(+) [RHEA:12556]
  D-glucose 6-phosphate + NADP(+) = 6-phospho-D-glucono-1,5-lactone + NADPH + H(+) [RHEA:15841]
  D-glucose 6-phosphate + NAD(+) = 6-phospho-D-glucono-1,5-lactone + NADH + H(+) [RHEA:38215]
  D-galactose 6-phosphate + NAD(+) = 6-phospho-D-galactono-1,5-lactone + NADH + H(+) [RHEA:62076]
  2-deoxy-D-glucose 6-phosphate + NADP(+) = 2-deoxy-6-phospho-D-glucono-1,5-lactone + NADPH + H(+) [RHEA:62068]
  2-deoxy-D-glucose 6-phosphate + NAD(+) = 2-deoxy-6-phospho-D-glucono-1,5-lactone + NADH + H(+) [RHEA:62064]
  D-glucosamine 6-phosphate + NADP(+) = 2-amino-2-deoxy-6-phospho-D-glucono-1,5-lactone + NADPH + 2 H(+) [RHEA:62088]
  D-glucose + NADP(+) = D-glucono-1,5-lactone + NADPH + H(+) [RHEA:14405]
  D-galactose 6-phosphate + NADP(+) = 6-phospho-D-galactono-1,5-lactone + NADPH + H(+) [RHEA:62072]
  D-glucose 6-sulfate + NADP(+) = 6-sulfo-D-glucono-1,5-lactone + NADPH + H(+) [RHEA:62080]
  D-glucose + NAD(+) = D-glucono-1,5-lactone + NADH + H(+) [RHEA:14293]
Step 3 of 3: phosphogluconate dehydrogenase (NADP(+)-dependent, decarboxylating) (EC 1.1.1.44). Genes: ENSGAGG00000009257.1 (A0A452HB82)
  6-phospho-D-gluconate + NADP(+) = D-ribulose 5-phosphate + CO2 + NADPH [RHEA:10116]

Not placed at a step:
Other members. Genes: ENSGAGG00000022880.1 (A0A452IVE8)
